Pathway: Cationic antimicrobial peptide (CAMP) resistance - Wujia chipingensis
KEGG pathway wcp01503
Organism: Wujia chipingensis (Prokaryotes > Bacteria > Clostridia > Wujia)
Derived from the reference map by orthology, which does not show that the pathway is active here.
Class: Human Diseases > Drug resistance: antimicrobial

Cationic antimicrobial peptides (CAMPs) play an important role in host defense against microbial infection and are key components of the innate immune response. These are found among all classes of life ranging from prokaryotes to humans. In addition to the natural peptides, thousands of synthetic variants have been produced. CAMPs weaken the integrity of the bacterial inner and outer membranes and subsequently kill bacterial cells. On the other hand, bacteria have developed a number of mechanisms against CAMPs. These resistance mechanisms include decreased affinity to CAMPs by substitution of anionic cell surface constituents with cationic molecules; biosynthesis and crosslinking of cell envelope components; external trapping mechanisms that bind or neutralize the CAMPs by direct secretion of proteins, or the release of CAMPs binding molecules from the host cell surface; membrane efflux pumps; and production of peptidases.

Genes
H9Q76_01625: N-acetylmuramoyl-L-alanine amidase [K01448; EC 3.5.1.28]
H9Q76_01835: N-acetylmuramoyl-L-alanine amidase [K01448; EC 3.5.1.28]
H9Q76_03160: N-acetylmuramoyl-L-alanine amidase [K01448; EC 3.5.1.28]
H9Q76_10450: N-acetylmuramoyl-L-alanine amidase [K01448; EC 3.5.1.28]
H9Q76_05660: trypsin-like peptidase domain-containing protein [K04771; EC 3.4.21.107]
H9Q76_04020: hypothetical protein [K03585]

Related pathways
Amino sugar and nucleotide sugar metabolism; Two-component system
